A KEGG organism pathway
Organism: Roseomonas cutis (Prokaryotes > Bacteria > Alphaproteobacteria > Roseomonas)
Genes are placed on KEGG's reference pathway by orthology. The organism may not use every step.
Only part of this genome's gene assignments is listed here.

Reactions:
4-Methylcatechol => 3-Methyl-cis,cis-hexadienedioate. 4-Methylcatechol + Oxygen <=> 3-Methyl-cis,cis-hexadienedioate (R05299, EC 1.13.11.1). Catalysed by catechol 1,2-dioxygenase: catA (LPC08_21990).

Name of this pathway: Toluene degradation - Roseomonas cutis
KEGG pathway rcd00623
Class: Metabolism > Xenobiotics biodegradation and metabolism
